Translation factors in Luteithermobacter gelatinilyticus MEBiC09520

Genome GCF_005849285.1 (Alphaproteobacteria); 11 of 21 orthologous groups present.

- TufA, Translation elongation factor EF-Tu, a GTPase (COG0050): FE788_RS04320 (WP_138379486.1, 396 aa)
- Pth, Peptidyl-tRNA hydrolase (COG0193; EC 3.1.1.29): FE788_RS08775 (WP_138381342.1, 215 aa)
  an N-acyl-L-alpha-aminoacyl-tRNA + H2O = an N-acyl-L-amino acid + a tRNA + H(+)
- PrfA, Protein chain release factor RF1 (COG0216): FE788_RS00850 (WP_138378869.1, 359 aa)
- Efp, Translation elongation factor P (EF-P)/translation initiation factor 5A (eIF-5A) (COG0231): FE788_RS04995 (WP_138379608.1, 187 aa)
- Tsf, Translation elongation factor EF-Ts (COG0264): FE788_RS07955 (WP_138380133.1, 308 aa)
- InfC, Translation initiation factor IF-3 (COG0290): FE788_RS02270 (WP_246057961.1, 162 aa)
- InfA, Translation initiation factor IF-1 (COG0361): FE788_RS01690 (WP_138379010.1, 72 aa)
- FusA, Translation elongation factor EF-G, a GTPase (COG0480): FE788_RS04380 (WP_138379497.1, 691 aa)
- InfB, Translation initiation factor IF-2, a GTPase (COG0532): FE788_RS01385 (WP_138378957.1, 895 aa)
- PrfB, Protein chain release factor PrfB (COG1186): FE788_RS02515 (WP_138379156.1, 140 aa), FE788_RS07105 (WP_138379974.1, 375 aa)
- PrfC, Peptide chain release factor RF-3 (COG4108): FE788_RS10740 (WP_138380638.1, 529 aa)
Not found in this genome: SUI1 (COG0023), SUI2 (COG1093), GCD2 (COG1184), eRF1 (COG1503), GCD7 (COG1601), TIF6 (COG1976), EFB1 (COG2092), SelB (COG3276), TEF1 (COG5256), GCD11 (COG5257)
